Alanine, aspartate and glutamate metabolism - Mycolicibacillus parakoreensis
KEGG pathway mpak00250
Organism: Mycolicibacillus parakoreensis (Prokaryotes > Bacteria > Actinomycetota > Mycolicibacillus)
Derived from the reference map by orthology, which does not show that the pathway is active here.
Class: Metabolism > Amino acid metabolism

GABA (gamma-Aminobutyrate) shunt (module M00027, partly present):
Step 1: L-Glutamate => 4-Aminobutanoate. L-Glutamate <=> 4-Aminobutanoate + CO2 (R00261, EC 4.1.1.15). Catalysed by glutamate decarboxylase: MIU77_14675.
Step 2: 4-Aminobutanoate <=> Succinate semialdehyde. Reaction R01648 or R10178. No gene is listed for this step.
Step 3: Succinate semialdehyde => Succinate. Succinate semialdehyde + NAD+ + H2O <=> Succinate + NADH + H+ (R00713, EC 1.2.1.16). Catalysed by succinate-semialdehyde dehydrogenase / glutarate-semialdehyde dehydrogenase: MIU77_02315, MIU77_08660, MIU77_17690. Alternatively: Succinate semialdehyde + NADP+ + H2O <=> Succinate + NADPH + H+ (R00714, EC 1.2.1.16, 1.2.1.79). Catalysed by succinate-semialdehyde dehydrogenase / glutarate-semialdehyde dehydrogenase: MIU77_02315, MIU77_08660, MIU77_17690.

Further reactions:
* L-Glutamate <=> Ammonia + 2-Oxoglutarate. L-Glutamate + NAD+ + H2O <=> 2-Oxoglutarate + Ammonia + NADH + H+ (R00243, EC 1.4.1.2). Catalysed by glutamate dehydrogenase: MIU77_05745.
* L-Glutamate <=> Ammonia + 2-Oxoglutarate. L-Glutamate + NADP+ + H2O <=> 2-Oxoglutarate + Ammonia + NADPH + H+ (R00248, EC 1.4.1.13, 1.4.1.4). Catalysed by glutamate dehydrogenase (NADP+): gdhA (MIU77_03775); glutamate synthase (NADPH) large chain: gltB (MIU77_00845); glutamate synthase (NADPH) small chain: MIU77_00850.
* L-Glutamine + 2-Oxoglutarate => L-Glutamate. 2 L-Glutamate + NADP+ <=> L-Glutamine + 2-Oxoglutarate + NADPH + H+ (R00114, EC 1.4.1.13). Catalysed by glutamate synthase (NADPH) large chain: gltB; glutamate synthase (NADPH) small chain: MIU77_00850.
* L-Glutamate => L-Glutamine. ATP + L-Glutamate + Ammonia <=> ADP + Orthophosphate + L-Glutamine (R00253, EC 6.3.1.2). Catalysed by glutamine synthetase: glnA (MIU77_06730), glnA (MIU77_06775).
* L-Glutamine => Ammonia + L-Glutamate. L-Glutamine + H2O <=> L-Glutamate + Ammonia (R00256, EC 3.5.1.2, 6.3.5.5). Catalysed by glutaminase: glsA (MIU77_08655); carbamoyl-phosphate synthase large subunit: carB (MIU77_09765); carbamoyl-phosphate synthase small subunit: carA (MIU77_09770); phosphoribosylformylglycinamidine synthase subunit PurQ / glutaminase: purQ (MIU77_02760).
* L-Glutamine => Carbamoyl phosphate. 2 ATP + L-Glutamine + HCO3- + H2O <=> 2 ADP + Orthophosphate + L-Glutamate + Carbamoyl phosphate (R00575, EC 6.3.5.5). Catalysed by carbamoyl-phosphate synthase large subunit: carB; carbamoyl-phosphate synthase small subunit: carA.
* L-Glutamine => D-Glucosamine 6-phosphate. L-Glutamine + D-Fructose 6-phosphate <=> L-Glutamate + D-Glucosamine 6-phosphate (R00768, EC 2.6.1.16). Catalysed by glutamine---fructose-6-phosphate transaminase (isomerizing): glmS (MIU77_14690).
* L-Glutamine => 5-Phosphoribosylamine. 5-Phosphoribosylamine + Diphosphate + L-Glutamate <=> L-Glutamine + 5-Phospho-alpha-D-ribose 1-diphosphate + H2O (R01072, EC 2.4.2.14). Catalysed by amidophosphoribosyltransferase: purF (MIU77_02800).
* L-Alanine <=> Pyruvate. L-Alanine + 2-Oxoglutarate <=> Pyruvate + L-Glutamate (R00258, EC 2.6.1.2). Catalysed by alanine-synthesizing transaminase: MIU77_17190.
* L-Aspartate => Oxaloacetate. L-Aspartate + H2O + Oxygen <=> Oxaloacetate + Ammonia + Hydrogen peroxide (R00357, EC 1.4.3.16). Catalysed by L-aspartate oxidase: MIU77_09150.
* L-Asparagine => L-Aspartate. L-Asparagine + H2O <=> L-Aspartate + Ammonia (R00485, EC 3.5.1.1). Catalysed by L-asparaginase: MIU77_09305.
* L-Aspartate <=> L-Asparagine. ATP + L-Aspartate + L-Glutamine + H2O <=> AMP + Diphosphate + L-Asparagine + L-Glutamate (R00578, EC 6.3.5.4). Catalysed by asparagine synthase (glutamine-hydrolysing): asnB (MIU77_06870).
* L-Aspartate => N6-(1,2-Dicarboxyethyl)-AMP. GTP + IMP + L-Aspartate <=> GDP + Orthophosphate + N6-(1,2-Dicarboxyethyl)-AMP (R01135, EC 6.3.4.4). Catalysed by adenylosuccinate synthase: MIU77_16925.
* N6-(1,2-Dicarboxyethyl)-AMP => Fumarate. N6-(1,2-Dicarboxyethyl)-AMP <=> Fumarate + AMP (R01083, EC 4.3.2.2). Catalysed by adenylosuccinate lyase: purB (MIU77_02695).
* L-Aspartate => N-Carbamoyl-L-aspartate. Carbamoyl phosphate + L-Aspartate <=> Orthophosphate + N-Carbamoyl-L-aspartate (R01397, EC 2.1.3.2). Catalysed by aspartate carbamoyltransferase catalytic subunit: MIU77_09785.
* L-Aspartate => N-(L-Arginino)succinate. ATP + L-Citrulline + L-Aspartate <=> AMP + Diphosphate + N-(L-Arginino)succinate (R01954, EC 6.3.4.5). Catalysed by argininosuccinate synthase: MIU77_08810.
* N-(L-Arginino)succinate => Fumarate. N-(L-Arginino)succinate <=> Fumarate + L-Arginine (R01086, EC 4.3.2.1). Catalysed by argininosuccinate lyase: argH (MIU77_08805).

Compounds on the reference map, across all species:
Ammonia; Pyruvate; L-Glutamate; 2-Oxoglutarate; Oxaloacetate; L-Alanine; Succinate; L-Aspartate; L-Glutamine; Fumarate; L-Asparagine; Citrate; Carbamoyl phosphate; Succinate semialdehyde; 4-Aminobutanoate; D-Glucosamine 6-phosphate; D-Aspartate; N-Carbamoyl-L-aspartate; 2-Oxoglutaramate; N-Acetyl-L-aspartate; 2-Oxosuccinamate; 5-Phosphoribosylamine; N-(L-Arginino)succinate; N6-(1,2-Dicarboxyethyl)-AMP; (S)-1-Pyrroline-5-carboxylate; N-Acetylaspartylglutamate; beta-Citryl-L-glutamate; N-Acetylaspartylglutamylglutamate

Related pathways:
* Glycolysis / Gluconeogenesis; Citrate cycle (TCA cycle); Arginine biosynthesis; Purine metabolism; Pyrimidine metabolism; Glycine, serine and threonine metabolism; Monobactam biosynthesis; Lysine biosynthesis; Arginine and proline metabolism; Histidine metabolism; beta-Alanine metabolism; Cyanoamino acid metabolism; D-Amino acid metabolism; Glutathione metabolism; Amino sugar and nucleotide sugar metabolism; Pyruvate metabolism; Glyoxylate and dicarboxylate metabolism; Butanoate metabolism; C5-Branched dibasic acid metabolism; Nicotinate and nicotinamide metabolism; Pantothenate and CoA biosynthesis; Porphyrin metabolism; Nitrogen metabolism
